TRNA-queuosine biosynthesis in Dorea phocaeensis

Class: tRNA modification. Proteins placed by automatic annotation (unreviewed entries).

Member: tRNA-guanosine(34) preQ1 transglycosylase (EC 2.4.2.29). Genes: tgt (G5A66_05270, A0A850HI39)
  7-aminomethyl-7-carbaguanine + guanosine(34) in tRNA = 7-aminomethyl-7-carbaguanosine(34) in tRNA + guanine [RHEA:24104]
Member: S-adenosylmethionine:tRNA ribosyltransferase-isomerase (EC 2.4.99.17). Genes: queA (G5A66_02675, A0A850HLA6)
  7-aminomethyl-7-carbaguanosine(34) in tRNA + S-adenosyl-L-methionine = epoxyqueuosine(34) in tRNA + adenine + L-methionine + 2 H(+) [RHEA:32155]
Member: epoxyqueuosine reductase (EC 1.17.99.6). Genes: queH (G5A66_01470, A0A850HGM8)
  epoxyqueuosine(34) in tRNA + AH2 = queuosine(34) in tRNA + A + H2O [RHEA:32159]
